A KEGG organism pathway
Organism: Paraburkholderia atlantica CCGE1002 (Prokaryotes > Bacteria > Betaproteobacteria > Paraburkholderia)
Projected from a reference pathway through KEGG orthologs, so not all of it need apply to this organism.

Reaction sequence 1
(1) Uracil <=> 5,6-Dihydrouracil. 5,6-Dihydrouracil + NAD+ <=> Uracil + NADH + H+ (R00977, EC 1.3.1.1). Catalysed by dihydropyrimidine dehydrogenase (NAD+) subunit PreT: BC1002_6351; dihydropyrimidine dehydrogenase (NAD+) subunit PreA: BC1002_6352.
(2) 5,6-Dihydrouracil <=> 3-Ureidopropionate. 5,6-Dihydrouracil + H2O <=> 3-Ureidopropionate (R02269, EC 3.5.2.2). Catalysed by dihydropyrimidinase: BC1002_6354.
(3) 3-Ureidopropionate => beta-Alanine. 3-Ureidopropionate + H2O <=> beta-Alanine + CO2 + Ammonia (R00905, EC 3.5.1.6). Catalysed by beta-ureidopropionase / N-carbamoyl-L-amino-acid hydrolase: BC1002_4667, BC1002_6350.
(4) New starting compound: Thymine <=> (R)-5,6-Dihydrothymine. (R)-5,6-Dihydrothymine + NAD+ <=> Thymine + NADH + H+ (R11026, EC 1.3.1.1). Catalysed by dihydropyrimidine dehydrogenase (NAD+) subunit PreT: BC1002_6351; dihydropyrimidine dehydrogenase (NAD+) subunit PreA: BC1002_6352.
(5) (R)-5,6-Dihydrothymine <=> (R)-3-Ureidoisobutyrate. (R)-5,6-Dihydrothymine + H2O <=> (R)-3-Ureidoisobutyrate (R03055, EC 3.5.2.2). Catalysed by dihydropyrimidinase: BC1002_6354.
(6) (R)-3-Ureidoisobutyrate => (R)-3-Amino-2-methylpropanoate. (R)-3-Ureidoisobutyrate + H2O <=> (R)-3-Amino-2-methylpropanoate + CO2 + Ammonia (R04666, EC 3.5.1.6). Catalysed by beta-ureidopropionase / N-carbamoyl-L-amino-acid hydrolase: BC1002_4667, BC1002_6350.

Reaction sequence 2
(1) UDP => dUDP. dUDP + Thioredoxin disulfide + H2O <=> Thioredoxin + UDP (R02018, EC 1.17.4.1). Catalysed by ribonucleoside-diphosphate reductase alpha chain: BC1002_3750, BC1002_2692; ribonucleoside-diphosphate reductase beta chain: BC1002_2691.
(2) dUDP <=> dUTP. ATP + dUDP <=> ADP + dUTP (R02331, EC 2.7.4.6). Catalysed by nucleoside-diphosphate kinase: BC1002_1856.
(3) dUTP => dUMP. dUTP + H2O <=> dUMP + Diphosphate (R02100, EC 3.6.1.23). Catalysed by dUTP diphosphatase: BC1002_2405.
(4) dUMP => dTMP. dUMP + 5,10-Methylenetetrahydrofolate <=> Dihydrofolate + dTMP (R02101, EC 2.1.1.45). Catalysed by thymidylate synthase: BC1002_2183.
(5) dTMP => dTDP. ATP + dTMP <=> ADP + dTDP (R02094, EC 2.7.4.9). Catalysed by dTMP kinase: BC1002_1485, BC1002_6701.
(6) dTDP <=> dTTP. ATP + dTDP <=> ADP + dTTP (R02093, EC 2.7.4.6). Catalysed by nucleoside-diphosphate kinase: BC1002_1856.

Reaction sequence 3
(1) UMP <=> UDP. ATP + UMP <=> ADP + UDP (R00158, EC 2.7.4.22). Catalysed by uridylate kinase: BC1002_1771.
(2) UDP <=> UTP. ATP + UDP <=> ADP + UTP (R00156, EC 2.7.4.6). Catalysed by nucleoside-diphosphate kinase: BC1002_1856.
(3) UTP => CTP. ATP + UTP + Ammonia <=> ADP + Orthophosphate + CTP (R00571, EC 6.3.4.2). Catalysed by CTP synthase: BC1002_1874. Alternatively: ATP + UTP + L-Glutamine + H2O <=> ADP + Orthophosphate + CTP + L-Glutamate (R00573, EC 6.3.4.2). Catalysed by CTP synthase: BC1002_1874.
(4) CTP <=> CDP. ATP + CDP <=> ADP + CTP (R00570, EC 2.7.4.6). Catalysed by nucleoside-diphosphate kinase: BC1002_1856.

Reaction sequence 4
(1) ADP => dADP. dADP + Thioredoxin disulfide + H2O <=> Thioredoxin + ADP (R02017, EC 1.17.4.1). Catalysed by ribonucleoside-diphosphate reductase alpha chain: BC1002_3750, BC1002_2692; ribonucleoside-diphosphate reductase beta chain: BC1002_2691.
(2) dADP => dATP. ATP + dADP <=> ADP + dATP (R01137, EC 2.7.4.6). Catalysed by nucleoside-diphosphate kinase: BC1002_1856.
(3) New starting compound: GDP => dGDP. dGDP + Thioredoxin disulfide + H2O <=> GDP + Thioredoxin (R02019, EC 1.17.4.1). Catalysed by ribonucleoside-diphosphate reductase alpha chain: BC1002_3750, BC1002_2692; ribonucleoside-diphosphate reductase beta chain: BC1002_2691.
(4) dGDP => dGTP. ATP + dGDP <=> ADP + dGTP (R01857, EC 2.7.4.6). Catalysed by nucleoside-diphosphate kinase: BC1002_1856.
(5) New starting compound: CDP => dCDP. dCDP + Thioredoxin disulfide + H2O <=> Thioredoxin + CDP (R02024, EC 1.17.4.1). Catalysed by ribonucleoside-diphosphate reductase alpha chain: BC1002_3750, BC1002_2692; ribonucleoside-diphosphate reductase beta chain: BC1002_2691.
(6) dCDP <=> dCTP. ATP + dCDP <=> ADP + dCTP (R02326, EC 2.7.4.6). Catalysed by nucleoside-diphosphate kinase: BC1002_1856.
(7) New starting compound: UDP => dUDP. Reaction R02018 (BC1002_3750, BC1002_2692, BC1002_2691), as in step 1 of reaction sequence 2.
(8) dUDP <=> dUTP. Reaction R02331 (BC1002_1856), as in step 2 of reaction sequence 2.

Reaction sequence 5
(1) L-Glutamine => Carbamoyl phosphate. 2 ATP + L-Glutamine + HCO3- + H2O <=> 2 ADP + Orthophosphate + L-Glutamate + Carbamoyl phosphate (R00575, EC 6.3.5.5). Catalysed by carbamoyl-phosphate synthase large subunit: BC1002_2097; carbamoyl-phosphate synthase small subunit: BC1002_2098.
(2) Carbamoyl phosphate => N-Carbamoyl-L-aspartate. Carbamoyl phosphate + L-Aspartate <=> Orthophosphate + N-Carbamoyl-L-aspartate (R01397, EC 2.1.3.2). Catalysed by aspartate carbamoyltransferase catalytic subunit: BC1002_3495, BC1002_0603.
(3) N-Carbamoyl-L-aspartate <=> (S)-Dihydroorotate. (S)-Dihydroorotate + H2O <=> N-Carbamoyl-L-aspartate (R01993, EC 3.5.2.3). Catalysed by dihydroorotase: BC1002_2624, BC1002_0604.
(4) (S)-Dihydroorotate <=> Orotate. (S)-Dihydroorotate + Quinone <=> Orotate + Hydroquinone (R01868, EC 1.3.5.2). Catalysed by dihydroorotate dehydrogenase: BC1002_1307.
(5) Orotate + 5-Phospho-alpha-D-ribose 1-diphosphate <=> Orotidine 5'-phosphate. Orotidine 5'-phosphate + Diphosphate <=> Orotate + 5-Phospho-alpha-D-ribose 1-diphosphate (R01870, EC 2.4.2.10). Catalysed by orotate phosphoribosyltransferase: BC1002_2929.
(6) Orotidine 5'-phosphate => UMP. Orotidine 5'-phosphate <=> UMP + CO2 (R00965, EC 4.1.1.23). Catalysed by orotidine-5'-phosphate decarboxylase: BC1002_2663.

Further reactions
* Uracil => (Z)-3-Ureidoacrylate peracid. Uracil + Reduced FMN + Oxygen <=> (Z)-3-Ureidoacrylate peracid + FMN (R09936, EC 1.14.99.46). Catalysed by flavin reductase: BC1002_3828, BC1002_4703, BC1002_6965.
* 3-Oxopropanoate => 3-Hydroxypropanoate. 3-Hydroxypropanoate + NADP+ <=> 3-Oxopropanoate + NADPH + H+ (R09289, EC 1.1.1.-). Catalysed by 3-hydroxypropanoate dehydrogenase: BC1002_3639; 3-hydroxy acid dehydrogenase / malonic semialdehyde reductase: BC1002_0529.
* Uracil => UMP. UMP + Diphosphate <=> Uracil + 5-Phospho-alpha-D-ribose 1-diphosphate (R00966, EC 2.4.2.9). Catalysed by uracil phosphoribosyltransferase: BC1002_0913; pyrimidine operon attenuation protein / uracil phosphoribosyltransferase: BC1002_0602.
* UMP => Uridine. UMP + H2O <=> Uridine + Orthophosphate (R00963, EC 3.1.3.5). Catalysed by 5'-nucleotidase: BC1002_0364; 5'/3'-nucleotidase: BC1002_3942, BC1002_1403.
* Uracil <=> Pseudouridine 5'-phosphate. Uracil + D-Ribose 5-phosphate <=> Pseudouridine 5'-phosphate + H2O (R01055, EC 4.2.1.70). Catalysed by pseudouridylate synthase: BC1002_6657.
* Uridine <=> Uracil. Uridine + Orthophosphate <=> Uracil + alpha-D-Ribose 1-phosphate (R01876, EC 2.4.2.2). Catalysed by purine/pyrimidine-nucleoside phosphorylase: BC1002_4337.
* dUMP => dUDP. ATP + dUMP <=> ADP + dUDP (R02098, EC 2.7.4.9). Catalysed by dTMP kinase: BC1002_1485, BC1002_6701.
* dUMP => Deoxyuridine. dUMP + H2O <=> Deoxyuridine + Orthophosphate (R02102, EC 3.1.3.5). Catalysed by 5'-nucleotidase: BC1002_0364; 5'/3'-nucleotidase: BC1002_3942, BC1002_1403.
* dTMP => Thymidine. dTMP + H2O <=> Thymidine + Orthophosphate (R01569, EC 3.1.3.5). Catalysed by 5'-nucleotidase: BC1002_0364; 5'/3'-nucleotidase: BC1002_3942, BC1002_1403.
* Thymidine <=> Thymine + 2-Deoxy-D-ribose 1-phosphate. Thymidine + Orthophosphate <=> Thymine + 2-Deoxy-D-ribose 1-phosphate (R01570, EC 2.4.2.2). Catalysed by purine/pyrimidine-nucleoside phosphorylase: BC1002_4337.
* dTTP => dTMP. dTTP + H2O <=> dTMP + Diphosphate (R11323, EC 3.6.1.-). Catalysed by nucleoside triphosphate pyrophosphatase: BC1002_0905.
* UTP => UMP. UTP + H2O <=> UMP + Diphosphate (R00662, EC 3.6.1.-). Catalysed by nucleoside triphosphate pyrophosphatase: BC1002_0905; UTP pyrophosphatase: BC1002_1936.
* CTP => CMP. CTP + H2O <=> CMP + Diphosphate (R00515, EC 3.6.1.-). Catalysed by nucleoside triphosphate pyrophosphatase: BC1002_0905.
* Cytosine => Uracil. Cytosine + H2O <=> Uracil + Ammonia (R00974, EC 3.5.4.1). Catalysed by cytosine/creatinine deaminase: BC1002_1908.
* Cytosine <=> Cytidine. Cytidine + Orthophosphate <=> Cytosine + alpha-D-Ribose 1-phosphate (R02296, EC 2.4.2.2). Catalysed by purine/pyrimidine-nucleoside phosphorylase: BC1002_4337.
* CMP => Cytidine. CMP + H2O <=> Cytidine + Orthophosphate (R00511, EC 3.1.3.5). Catalysed by 5'-nucleotidase: BC1002_0364; 5'/3'-nucleotidase: BC1002_3942, BC1002_1403.
* CMP <=> CDP. ATP + CMP <=> ADP + CDP (R00512, EC 2.7.4.25). Catalysed by CMP/dCMP kinase: BC1002_2232.
* dCMP => Deoxycytidine. dCMP + H2O <=> Deoxycytidine + Orthophosphate (R01664, EC 3.1.3.5). Catalysed by 5'-nucleotidase: BC1002_0364; 5'/3'-nucleotidase: BC1002_3942, BC1002_1403.
* dCMP <=> dCDP. ATP + dCMP <=> ADP + dCDP (R01665, EC 2.7.4.25). Catalysed by CMP/dCMP kinase: BC1002_2232.
* 2'-Deoxy-5-hydroxymethylcytidine-5'-diphosphate => 2'-Deoxy-5-hydroxymethylcytidine-5'-triphosphate. 2'-Deoxy-5-hydroxymethylcytidine-5'-diphosphate + ATP <=> 2'-Deoxy-5-hydroxymethylcytidine-5'-triphosphate + ADP (R00139, EC 2.7.4.6). Catalysed by nucleoside-diphosphate kinase: BC1002_1856.
* dCTP => dUTP. dCTP + H2O <=> dUTP + Ammonia (R02325, EC 3.5.4.13). Catalysed by dCTP deaminase: BC1002_0736.
* 5-Methylcytosine => Thymine. 5-Methylcytosine + H2O <=> Thymine + Ammonia (R01411, EC 3.5.4.1). Catalysed by cytosine/creatinine deaminase: BC1002_1908.
* 3'-UMP => Uridine. 3'-UMP + H2O <=> Uridine + Orthophosphate (R01877, EC 3.1.3.6). Catalysed by 5'/3'-nucleotidase: BC1002_3942, BC1002_1403.
* 3'-CMP => Cytidine. 3'-CMP + H2O <=> Cytidine + Orthophosphate (R02370, EC 3.1.3.6). Catalysed by 5'/3'-nucleotidase: BC1002_3942, BC1002_1403.

Compounds on the reference map, across all species
UDP; DNA; RNA; CMP; CTP; L-Glutamine; UTP; Urea; beta-Alanine; UMP; Uracil; CDP; 5-Phospho-alpha-D-ribose 1-diphosphate; Carbamoyl phosphate; Thymine; Thymidine; 3-Oxopropanoate; dCMP; Orotate; Uridine; (S)-Dihydroorotate; dTDP; dTMP; dUMP; Cytosine; Malonate; 5,6-Dihydrouracil; N-Carbamoyl-L-aspartate; dCTP; dTTP; dUTP; Cytidine; Deoxyuridine; 2-Deoxy-D-ribose 1-phosphate; dCDP; Barbiturate; Deoxycytidine; 3',5'-Cyclic CMP; 3-Hydroxypropanoate; Orotidine 5'-phosphate; Pseudouridine 5'-phosphate; (R)-3-Amino-2-methylpropanoate; dUDP; 3'-UMP; Carbamate; Pseudouridine; Methylmalonate; 2',3'-Cyclic CMP; 2',3'-Cyclic UMP; 5-Methylcytosine; 3-Ureidopropionate; 5-Hydroxymethyldeoxycytidylate; 5-Methylbarbiturate; 3'-CMP; P1,P4-Bis(5'-uridyl) tetraphosphate; 2'-Deoxy-5-hydroxymethylcytidine-5'-diphosphate; 2'-Deoxy-5-hydroxymethylcytidine-5'-triphosphate; 3-Oxo-3-ureidopropanoate; (Z)-3-Ureidoacrylate peracid; (Z)-3-Peroxyaminoacrylate; Aminoacrylate; Ureidoacrylate; 3-Oxo-3-ureidoisobutyrate; (R)-5,6-Dihydrothymine; (R)-3-Ureidoisobutyrate; 3',5'-Cyclic UMP

Name of this pathway: Pyrimidine metabolism - Paraburkholderia atlantica CCGE1002
KEGG pathway bge00240
Class: Metabolism > Nucleotide metabolism

Modules complete in this genome
* Pyrimidine degradation, uracil => beta-alanine, thymine => 3-aminoisobutanoate (M00046)
* Pyrimidine ribonucleotide biosynthesis, UMP => UDP/UTP,CDP/CTP (M00052)
* Deoxyribonucleotide biosynthesis, ADP/GDP/CDP/UDP => dATP/dGTP/dCTP/dUTP (M00053)
* Pyrimidine deoxyribonucleotide biosynthesis, UDP => dTTP (M00938)

Related pathways
* Pentose phosphate pathway; Arginine biosynthesis; Alanine, aspartate and glutamate metabolism; Valine, leucine and isoleucine degradation; beta-Alanine metabolism
